Riboflavin biosynthesis in Aeromicrobium phragmitis

Class: Cofactor biosynthesis. Proteins placed by automatic annotation (unreviewed entries).

Sub-pathway: 2-hydroxy-3-oxobutyl phosphate from D-ribulose 5-phosphate
Step 1 of 1: 3,4-dihydroxy-2-butanone-4-phosphate synthase (EC 4.1.99.12); GTP cyclohydrolase II (EC 3.5.4.25). Genes: ribBA (D9V41_11845, A0A3L8PLM9)
  D-ribulose 5-phosphate = (2S)-2-hydroxy-3-oxobutyl phosphate + formate + H(+) [RHEA:18457]
  GTP + 4 H2O = 2,5-diamino-6-hydroxy-4-(5-phosphoribosylamino)-pyrimidine + formate + 2 phosphate + 3 H(+) [RHEA:23704]

Sub-pathway: 5-amino-6-(D-ribitylamino)uracil from GTP
Step 2 of 4: diaminohydroxyphosphoribosylaminopyrimidine deaminase (EC 3.5.4.26); 5-amino-6-(5-phosphoribosylamino)uracil reductase (EC 1.1.1.193). Genes: ribD (D9V41_11835, A0A3L8PN53)
  2,5-diamino-6-hydroxy-4-(5-phosphoribosylamino)-pyrimidine + H2O + H(+) = 5-amino-6-(5-phospho-D-ribosylamino)uracil + NH4(+) [RHEA:21868]
  5-amino-6-(5-phospho-D-ribitylamino)uracil + NADP(+) = 5-amino-6-(5-phospho-D-ribosylamino)uracil + NADPH + H(+) [RHEA:17845]

Sub-pathway: riboflavin from 2-hydroxy-3-oxobutyl phosphate and 5-amino-6-(D-ribitylamino)uracil
Step 1 of 2: 6,7-dimethyl-8-ribityllumazine synthase (EC 2.5.1.78). Genes: ribH (D9V41_11850, A0A3L8PKY3)
  (2S)-2-hydroxy-3-oxobutyl phosphate + 5-amino-6-(D-ribitylamino)uracil = 6,7-dimethyl-8-(1-D-ribityl)lumazine + phosphate + 2 H2O + H(+) [RHEA:26152]
